Organism: Halpernia humi. Proteins placed by automatic annotation (unreviewed entries).

Member: 6-carboxytetrahydropterin synthase (EC 4.1.2.50). Genes: SAMN05421847_2025 (A0A1H5Z6Y0)
  7,8-dihydroneopterin 3'-triphosphate + H2O = 6-carboxy-5,6,7,8-tetrahydropterin + triphosphate + acetaldehyde + 2 H(+) [RHEA:27966]
Member: 7-carboxy-7-deazaguanine synthase (EC 4.3.99.3). Genes: queE (SAMN05421847_0841, A0A1H5ULY4)
  6-carboxy-5,6,7,8-tetrahydropterin + H(+) = 7-carboxy-7-carbaguanine + NH4(+) [RHEA:27974]

Pathway: 7-cyano-7-deazaguanine biosynthesis (purine metabolism) in Halpernia humi.
